Protoheme biosynthesis in Kordia periserrulae

Class: Porphyrin-containing compound metabolism. Proteins placed by automatic annotation (unreviewed entries).

Sub-pathway: protoheme from protoporphyrin-IX
Step 1 of 1: protoporphyrin ferrochelatase (EC 4.98.1.1); coproporphyrin ferrochelatase (EC 4.99.1.9). Genes: hemH (C8N46_101792, A0A2T6C780)
  heme b + 2 H(+) = protoporphyrin IX + Fe(2+) [RHEA:22584]
  Fe-coproporphyrin III + 2 H(+) = coproporphyrin III + Fe(2+) [RHEA:49572]
